Fatty acid beta-oxidation in Cupriavidus basilensis

Class: Lipid metabolism. Proteins placed by automatic annotation (unreviewed entries).

Member: 3-hydroxyacyl-CoA dehydrogenase (EC 1.1.1.35). Genes: RR42_m0516 (A0A0C4Y6Z0), RR42_m2071 (A0A0C4Y934), RR42_m2236 (A0A0C4Y9M2), RR42_s0377 (A0A0C4YG98), RR42_s3042 (A0A0C4YNM4), RR42_s1813 (A0A0C4YRZ5)
  a (3S)-3-hydroxyacyl-CoA + NAD(+) = a 3-oxoacyl-CoA + NADH + H(+) [RHEA:22432]
Other members. Genes: RR42_m4028 (A0A0C4Y7H7)
